Organism: Marchantia polymorpha
Source: MapMan bin assignment (PLAZA 5.0)

Genes assigned to this bin (1):
- Mapoly0014s0207

MapMan bin: RNA processing > pre-mRNA splicing > U2-type-intron-specific major spliceosome > U4/U6 small nuclear ribonucleoprotein particle (snRNP) > protein factor (PRPF3)
Identifier: 16.2.1.3.1
Parent bin: RNA processing > pre-mRNA splicing > U2-type-intron-specific major spliceosome > U4/U6 small nuclear ribonucleoprotein particle (snRNP)
